Organism: Escherichia coli (strain UTI89 / UPEC)
Category: Metabolite Pathway / Metabolic
Propagated by homology from SMP0000903

Description
The degradation of galactose, also known as Leloir pathway, requires 3 main enzymes once Beta-D-galactose has been converted to galactose through an Aldose-1-epimerase. These are: galactokinase , galactose-1-phosphate uridylyltransferase and UDP-glucose 4-epimerase. Beta-D-galactose can be uptaken from the environment through a galactose proton symporter. It can also be produced by lactose degradation involving a lactose permease to uptake lactose from the environment and a beta-galactosidase to turn lactose into Beta-D-galactose. Galactose is degraded through the following process: Beta-D-galactose is introduced into the cytoplasm through a galactose proton symporter, or it can be synthesized from an alpha lactose that is introduced into the cytoplasm through a lactose permease. Alpha lactose interacts with water through a beta-galactosidase resulting in a beta-D-glucose and beta-D-galactose. Beta-D-galactose is isomerized into D-galactose. D-Galactose undergoes phosphorylation through a galactokinase, hence producing galactose 1 phosphate. On the other side of the pathway, a gluose-1-phosphate (product of the interaction of alpha-D-glucose 6-phosphate with a phosphoglucomutase resulting in a alpha-D-glucose-1-phosphate, an isomer of Glucose 1-phosphate, or an isomer of Beta-D-glucose 1-phosphate) interacts with UTP and a hydrogen ion in order to produce a uridine diphosphate glucose. This is followed by the interaction of galactose-1-phosphate with an established amount of uridine diphosphate glucose through a galactose-1-phosphate uridylyltransferase, which in turn output a glucose-1-phosphate and a uridine diphosphate galactose. The glucose -1-phosphate is transformed into a uridine diphosphate glucose through UTP--glucose-1-phosphate uridylyltransferase. The product, uridine diphosphate glucose, can undergo a reversible reaction in which it can be turned into uridine diphosphategalactose through an UDP-glucose 4-epimerase, and so the cycle can keep going as long as more lactose or galactose is imported into the cell.

Proteins
Transporter; Transport protein; Oxidoreductase; Beta-galactosidase; Phosphoglucomutase; UTP--glucose-1-phosphate uridylyltransferase; dTDP-glucose 4,6-dehydratase; Phosphocarrier protein HPr; PTS system glucose-specific EIICB component

Genes in the diagram
hcaT, yaaU, yhhX, UTI89_C4946, ebgA, ycjU, pgm, galF, UTI89_C1598, rfbB, ptsH, UTI89_C4399, crr

Compounds and other labels in the diagram
Adenosine diphosphate; Adenosine triphosphate; D-Galactose; Galactose 1-phosphate; Gluconeogenesis; Glucose 1-phosphate; Glucose 6-phosphate; Hydrogen Ion; L-Malic acid; Protein; Pyrophosphate; Uridine diphosphategalactose; Uridine diphosphate glucose; Uridine triphosphate; Water; α-D-Glucose; α-D-glucose-1-phosphate; α-Lactose; β-D-Galactose; β-D-Glucose; β-D-glucose 1-phosphate; β-D-Glucose 6-phosphate

Reactions among these elements
1. α-Lactose + Water => 2 D-Galactose; catalysed by Beta-galactosidase
2. β-D-glucose 1-phosphate + Uridine triphosphate + Hydrogen Ion => Uridine diphosphate glucose + Pyrophosphate; catalysed by UTP--glucose-1-phosphate uridylyltransferase
3. α-D-Glucose <=> β-D-Glucose
4. β-D-glucose 1-phosphate => α-D-glucose-1-phosphate
5. α-D-glucose-1-phosphate + Uridine triphosphate + Hydrogen Ion => Pyrophosphate + Uridine diphosphate glucose; catalysed by UTP--glucose-1-phosphate uridylyltransferase
6. α-D-glucose-1-phosphate <=> Glucose 1-phosphate
7. Glucose 1-phosphate => Glucose 6-phosphate; catalysed by phosphoglucomutase
8. Glucose 6-phosphate <=> α-D-glucose-1-phosphate; catalysed by phosphoglucomutase
9. Glucose 1-phosphate + Uridine triphosphate => Uridine diphosphate glucose + Pyrophosphate; catalysed by UTP--glucose-1-phosphate uridylyltransferase
10. β-D-glucose 1-phosphate <=> Glucose 1-phosphate
11. β-D-Glucose 6-phosphate => Glucose 6-phosphate
12. β-D-Glucose 6-phosphate <=> Glucose 1-phosphate; catalysed by phosphoglucomutase

Pathway: Galactose Degradation/Leloir Pathway (SMP0434781)